Protein homeostasis > proteolysis > metallopeptidase activities > FtsH endopeptidase activities > FtsH mitochondrial protease complexes > FtsH3/10 matrix-AAA protease heterodimers
Zoysia japonica ssp. nagirizaki, MapMan bin assignment (PLAZA 5.0)

Identifier: 19.4.5.8.1.2
Parent bin: Protein homeostasis > proteolysis > metallopeptidase activities > FtsH endopeptidase activities > FtsH mitochondrial protease complexes
Child terms with annotated genes: Protein homeostasis > proteolysis > metallopeptidase activities > FtsH endopeptidase activities > FtsH mitochondrial protease complexes > FtsH3/10 matrix-AAA protease heterodimers > component Fts3/10 (2); Protein homeostasis > proteolysis > metallopeptidase activities > FtsH endopeptidase activities > FtsH mitochondrial protease complexes > FtsH3/10 matrix-AAA protease heterodimers > component prohibitin (4)

Protein homeostasis > proteolysis > metallopeptidase activities > FtsH endopeptidase activities > FtsH mitochondrial protease complexes > FtsH3/10 matrix-AAA protease heterodimers > component Fts3/10 (2):
- Zjn_sc00012.1.g06230.1.sm.mkhc
- Zjn_sc00025.1.g04130.1.sm.mkhc

Protein homeostasis > proteolysis > metallopeptidase activities > FtsH endopeptidase activities > FtsH mitochondrial protease complexes > FtsH3/10 matrix-AAA protease heterodimers > component prohibitin (4):
- Zjn_sc00006.1.g01460.1.am.mk
- Zjn_sc00017.1.g02210.1.sm.mk
- Zjn_sc00037.1.g03170.1.sm.mk
- Zjn_sc00194.1.g00450.1.am.mk
